AMP biosynthesis via de novo pathway in Poecilia reticulata

Class: Purine metabolism. Proteins placed by automatic annotation (unreviewed entries).

Sub-pathway: AMP from IMP
Step 1 of 2: adenylosuccinate synthase (EC 6.3.4.4). Genes: ADSS (A0A3P9NT87), ENSPREG00000012013.1 (A0A3P9P7J7), ENSPREG00000020962.1 (A0A3P9QBD8), ADSSL1 (A0A3P9QC13)
  IMP + L-aspartate + GTP = N(6)-(1,2-dicarboxyethyl)-AMP + GDP + phosphate + 2 H(+) [RHEA:15753]
Step 2 of 2: adenylosuccinate lyase (EC 4.3.2.2). Genes: ENSPREG00000018777.1 (A0A3P9Q0S4)
  N(6)-(1,2-dicarboxyethyl)-AMP = fumarate + AMP [RHEA:16853]
  (2S)-2-[5-amino-1-(5-phospho-beta-D-ribosyl)imidazole-4-carboxamido]succinate = 5-amino-1-(5-phospho-beta-D-ribosyl)imidazole-4-carboxamide + fumarate [RHEA:23920]
